Glycogen biosynthesis in Pollutimonas bauzanensis

Class: Glycan biosynthesis. Proteins placed by automatic annotation (unreviewed entries).

Member: starch synthase (EC 2.4.1.21). Genes: glgA (SAMN04488135_103190, A0A1M5SUS9)
  [(1->4)-alpha-D-glucosyl](n) + ADP-alpha-D-glucose = [(1->4)-alpha-D-glucosyl](n+1) + ADP + H(+) [RHEA:18189]
Other members. Genes: glgB (SAMN04488135_103193, A0A1M5SVW2)
